RNA processing > pre-mRNA splicing > U2-type-intron-specific major spliceosome > U4/U6 U5 small nuclear ribonucleoprotein particle (snRNP) > protein factor (PRPF3)
Allium sativum, MapMan bin assignment (PLAZA 5.0)

Identifier: 16.2.1.5.3
Parent bin: RNA processing > pre-mRNA splicing > U2-type-intron-specific major spliceosome > U4/U6 U5 small nuclear ribonucleoprotein particle (snRNP)

Genes assigned to this bin (2):
- Asa2G01331
- Asa2G05131
